L-serine biosynthesis I in Fistulifera solaris
Subsystem of 16bestgem Fistulifera solaris, a genome-scale metabolic model of Fistulifera solaris. It holds 3 reactions and 10 genes.

reaction | equation | compartment | EC | gene rule | PMID
PGLYCDEHYDROG-RXN: D-3-phosphoglycerate dehydrogenase | 3-phospho-D-glycerate + NAD+ <=> H+ + 3-phosphooxypyruvate + NADH | cytosol | - | (FisN_3Lh417 and FisN_3Hh417) or (FisN_1Hh544 and FisN_18Hh190 and FisN_1Hh543 and FisN_1Lh544 and FisN_1Lh543 and FisN_18Lh190) or (FisN_1Hh543 and FisN_1Hh544 and FisN_1Lh543 and FisN_1Lh544) | -
PSERTRANSAM-RXN: phosphoserine aminotransferase | O-phospho-L-serine + 2-oxoglutarate <=> L-glutamate + 3-phosphooxypyruvate | cytosol | - | (FisN_3Lh417 and FisN_3Hh417) or (FisN_10Hh171 and FisN_10Lh171) | -
RXN0-5114: phosphoserine phosphatase | O-phospho-L-serine + H2O => L-serine + phosphate | cytosol | - | FisN_10Hh171 and FisN_10Lh171 | -

Genes: FisN_3Lh417, FisN_3Hh417, FisN_1Hh544, FisN_18Hh190, FisN_1Hh543, FisN_1Lh544, FisN_1Lh543, FisN_18Lh190, FisN_10Hh171, FisN_10Lh171